2598458.3 (emmamglass/ProbioticsAndWomensHealth): Galactose metabolism
Organism: Cohnella cholangitidis
22 reactions and 43 genes.
The model file names no subsystems; reactions are grouped by the subsystem or pathway that their identifiers have in BiGG, VMH, KEGG or MetaCyc, so a group may be only a fragment of its pathway.
The model names genes by KEGG entries, such as kpnk:BN49_2708. These are probably homologs, not this organism's own genes.

reaction | equation | compartment | EC | gene rule | PMID
Lactose galactohydrolase | beta-Lactose + H2O <=> beta D-Galactose + ALPHA-D-GLUCOSE | cytosol | 3.2.1.108 | kpnk:BN49_2708 or pmw:B2K_21680 or lrs:PX52LOC_03356 or fpal:HYN49_04050 or alus:STSP2_02529 or pms:KNP414_06207 or cohn:KCTCHS21_24250 or pmw:B2K_29645 or tsc:TSC_c19250 | -
Sucrose Alpha-Glucohydrolase | Sucrose + H2O <=> D-Fructose + ALPHA-D-GLUCOSE | cytosol | 3.2.1.10, 3.2.1.20, 3.2.1.26 | cay:CEA_G2898 or lan:Lacal_0669 or coh:EAV92_13545 or dtx:ATSB10_00570 or dco:SAMEA4475696_1400 or gmc:GY4MC1_3237 or pdh:B9T62_34855 or hba:Hbal_2466 or egv:EGCR1_17950 or kpj:N559_3834 or saca:FFV09_16835 | -
Stachyose Fructohydrolase | H2O + Stachyose <=> D-Fructose + Manninotriose | cytosol | 3.2.1.26 | egv:EGCR1_17950 or kpj:N559_3834 | -
Raffinose Fructohydrolase | H2O + Melitose <=> D-Fructose + Melibiose | cytosol | 3.2.1.26 | egv:EGCR1_17950 or kpj:N559_3834 | -
Melibiose Galactohydrolase | Melibiose + H2O <=> alpha-D-Galactose + ALPHA-D-GLUCOSE | cytosol | 3.2.1.22 | pmq:PM3016_4088 or plw:D5F53_22755 or cohn:KCTCHS21_24260 or cohn:KCTCHS21_10450 or pri:PRIO_5329 or pkb:B4V02_12530 or pmw:B2K_18925 | -
R06070 | Melitose + H2O <=> Sucrose + alpha-D-Galactose | cytosol | 3.2.1.-, 3.2.1.22 | pmq:PM3016_4088 or plw:D5F53_22755 or cohn:KCTCHS21_24260 or cohn:KCTCHS21_10450 or pri:PRIO_5329 or pkb:B4V02_12530 or pmw:B2K_18925 | -
R03634 | Stachyose + H2O <=> Melitose + alpha-D-Galactose | cytosol | 3.2.1.22 | pmq:PM3016_4088 or plw:D5F53_22755 or cohn:KCTCHS21_24260 or cohn:KCTCHS21_10450 or pri:PRIO_5329 or pkb:B4V02_12530 or pmw:B2K_18925 | -
Manninotriose Galactohydrolase | Manninotriose + H2O <=> Galactose + Melibiose | cytosol | 3.2.1.22 | pmq:PM3016_4088 or plw:D5F53_22755 or cohn:KCTCHS21_24260 or cohn:KCTCHS21_10450 or pri:PRIO_5329 or pkb:B4V02_12530 or pmw:B2K_18925 | -
Galactosylglycerol Galactohydrolase | Galactosylglycerol + H2O <=> Glycerol + Galactose | cytosol | 3.2.1.22 | pmq:PM3016_4088 or plw:D5F53_22755 or cohn:KCTCHS21_24260 or cohn:KCTCHS21_10450 or pri:PRIO_5329 or pkb:B4V02_12530 or pmw:B2K_18925 | -
Melibiitol Galactohydrolase | Melibiitol + H2O <=> Sorbitol + Galactose | cytosol | 3.2.1.22 | pmq:PM3016_4088 or plw:D5F53_22755 or cohn:KCTCHS21_24260 or cohn:KCTCHS21_10450 or pri:PRIO_5329 or pkb:B4V02_12530 or pmw:B2K_18925 | -
Epimelibiose Galactohydrolase | Epimelibiose + H2O <=> D-Mannose + Galactose | cytosol | 3.2.1.22 | pmq:PM3016_4088 or plw:D5F53_22755 or cohn:KCTCHS21_24260 or cohn:KCTCHS21_10450 or pri:PRIO_5329 or pkb:B4V02_12530 or pmw:B2K_18925 | -
3-O-Alpha-D-Galactosyl-1D-Myo-Inositol Galactohydrolase | Galactinol + H2O <=> Galactose + L-Inositol | cytosol | 3.2.1.22 | pmq:PM3016_4088 or plw:D5F53_22755 or cohn:KCTCHS21_24260 or cohn:KCTCHS21_10450 or pri:PRIO_5329 or pkb:B4V02_12530 or pmw:B2K_18925 | -
ATP:D-galactose 1-phosphotransferase | ATP + Galactose <=> D-Galactose 1-phosphate + ADP + H+ | cytosol | 2.7.1.6 | cohn:KCTCHS21_46910 | -
UDPglucose:alpha-D-galactose-1-phosphate uridylyltransferase | UDP-glucose + D-Galactose 1-phosphate <=> UDP-galactose + Glucose-1-phosphate | cytosol | 2.7.7.12 | cohn:KCTCHS21_46890 | -
4-epimerase | UDP-glucose <=> UDP-galactose | cytosol | 5.1.3.2 | cohn:KCTCHS21_46900 or bsol:FSW04_18620 or dlu:A6035_11985 or pprt:ET464_16630 or sali:L593_04845 or erf:FIU90_05980 or ptl:AOT13_01410 or dae:Dtox_2851 | -
UDP-D-galactopyranose furanomutase | UDP-galactose <=> UDP-D-galacto-1,4-furanose | cytosol | 5.4.99.9 | atm:ANT_29290 | -
Galactose Oxidase | H2O + O2 + Galactose => H2O2 + H+ + D-Galactonate | cytosol | 1.1.3.9 | msd:MYSTI_05030 | -
D-Galactonate hydro-lyase | D-Galactonate => 2-Dehydro-3-deoxy-D-galactonate + H2O | cytosol | 4.2.1.6 | pbk:Back11_37320 or pprt:ET464_05675 | -
ATP:D-tagatose-6-phosphate 1-phosphotransferase | D-Tagatose 6-phosphate + ATP <=> D-Tagatose 1,6-biphosphate + ADP + H+ | cytosol | 2.7.1.11, 2.7.1.144, 2.7.1.56 | tpd:Teth39_0494 or cohn:KCTCHS21_19880 | -
CTP:D-Tagatose 6-phosphate 1-phosphotransferase | CTP + D-Tagatose 6-phosphate <=> H+ + CDP + D-Tagatose 1,6-biphosphate | cytosol | 2.7.1.11 | cohn:KCTCHS21_19880 | -
ITP:D-Tagatose 6-phosphate 1-phosphotransferase | ITP + D-Tagatose 6-phosphate <=> H+ + IDP + D-Tagatose 1,6-biphosphate | cytosol | 2.7.1.11 | cohn:KCTCHS21_19880 | -
UTP:D-Tagatose 6-phosphate 1-phosphotransferase | UTP + D-Tagatose 6-phosphate <=> UDP + H+ + D-Tagatose 1,6-biphosphate | cytosol | 2.7.1.11 | cohn:KCTCHS21_19880 | -

Genes: kpnk:BN49_2708, pmw:B2K_21680, lrs:PX52LOC_03356, fpal:HYN49_04050, alus:STSP2_02529, pms:KNP414_06207, cohn:KCTCHS21_24250, pmw:B2K_29645, tsc:TSC_c19250, tpd:Teth39_0494, cohn:KCTCHS21_19880, cay:CEA_G2898, lan:Lacal_0669, coh:EAV92_13545, dtx:ATSB10_00570, dco:SAMEA4475696_1400, gmc:GY4MC1_3237, pdh:B9T62_34855, hba:Hbal_2466, egv:EGCR1_17950, kpj:N559_3834, saca:FFV09_16835, cohn:KCTCHS21_46900, bsol:FSW04_18620, dlu:A6035_11985, pprt:ET464_16630, sali:L593_04845, erf:FIU90_05980, ptl:AOT13_01410, dae:Dtox_2851, pmq:PM3016_4088, plw:D5F53_22755, cohn:KCTCHS21_24260, cohn:KCTCHS21_10450, pri:PRIO_5329, pkb:B4V02_12530, pmw:B2K_18925, cohn:KCTCHS21_46910, atm:ANT_29290, pbk:Back11_37320, pprt:ET464_05675, cohn:KCTCHS21_46890, msd:MYSTI_05030